Organism: Homo sapiens
Category: Metabolite Pathway / Metabolic

Summary:
10-Methylpentadecanoylcarnitine is an acylcarnitine. The general role of acylcarnitines is to transport acyl-groups, organic acids and fatty acids, from the cytoplasm into the mitochondria so that they can be broken down to produce energy. As part of this process, 10-methylpentadecanoic acid is first transported into the cell via the long-chain fatty acid transport protein 1 (FATP1). Once inside the cell it undergoes a reaction to form an acyl-CoA derivative called 10-methylpentadecanoyl-CoA. This reaction is facilitated by the long-chain fatty-acid CoA ligase 1 protein, which adds a CoA moiety to appropriate acyl groups. Many acyl-CoA groups will then further react with other zwitterionic compounds such as carnitine (to form acylcarnitines) and amino acids (to form acyl amides). The carnitine needed to form acylcarnitines inside the cell is transported into the cell by the organic cation/carnitine transporter 2. In forming an acylcarnitine derivative, 10-methylpentadecanoyl-CoA reacts with L-carnitine to form 10-methylpentadecanoylcarnitine. This reaction is catalyzed by carnitine O-palmitoyltransferase. This enzyme resides in the mitochondrial outer membrane. While this reaction takes place, the 10-methylpentadecanoylcarnitine is moved into the mitochondrial intermembrane space. Following the reaction, the newly synthesized acylcarnitine is transported into the mitochondrial matrix by a mitochondrial carnitine/acylcarnitine carrier protein found in the mitochondrial inner membrane. Once in the matrix, 10-methylpentadecanoylcarnitine can react with the carnitine O-palmitoyltransferase 2 enzyme found in the mitochondrial inner membrane to once again form 10-methylpentadecanoyl-CoA and L-carnitine. 10-Methylpentadecanoyl-CoA then enters into the mitochondrial beta-oxidation pathway to form aceytl-CoA. Acetyl-CoA can go on to enter the TCA cycle, or it can react with L-carnitine to form L-acetylcarnitine in a reaction catalyzed by Carnitine O-acetyltransferase. This reaction can occur in both directions, and L-acetylcarnitine and CoA can react to form acetyl-CoA and L-carnitine in certain circumstances. Finally, acetyl-CoA in the cytosol can be catalyzed by acetyl-CoA carboxylase 1 to form malonyl-CoA, which inhibits the action of carnitine O-palmitoyltransferase 1, thereby preventing 10-methylpentadecanoylcarnitine from forming and thereby preventing it from being transported into the mitochondria.

Proteins:
Carnitine O-palmitoyltransferase 1, liver isoform (CPT1A, P50416); Long-chain fatty acid transport protein 1 (SLC27A1, Q6PCB7); Mitochondrial carnitine/acylcarnitine carrier protein (SLC25A20, O43772); Long-chain-fatty-acid--CoA ligase 1 (ACSL1, P33121); Acetyl-CoA carboxylase 1 (ACACA, Q13085); Malonyl-CoA decarboxylase, mitochondrial (MLYCD, O95822); Carnitine O-palmitoyltransferase 2, mitochondrial (CPT2, P23786); Carnitine O-acetyltransferase (CRAT, P43155); Transporter

Genes in the diagram:
SLC22A5

Compounds and other labels in the diagram:
Acetyl-CoA; Adenosine monophosphate; Adenosine triphosphate; Biotin; Carbon dioxide; Coenzyme A; Fatty Acids; L-Acetylcarnitine; L-Carnitine; Magnesium; Malonyl-CoA; Manganese; Pyrophosphate

Reactions among these elements:
1. Malonyl-CoA => Acetyl-CoA + Carbon dioxide; catalysed by Malonyl-CoA decarboxylase, mitochondrial (MLYCD)
2. Acetyl-CoA + L-Carnitine <=> L-Acetylcarnitine + Coenzyme A; catalysed by Carnitine O-acetyltransferase (CRAT)
3. L-Acetylcarnitine + L-Carnitine => Acetyl-CoA + Coenzyme A; catalysed by Carnitine O-acetyltransferase (CRAT)
4. Acetyl-CoA => Malonyl-CoA; catalysed by Acetyl-CoA carboxylase 1 (ACACA)

References:
PMID 1607358, PMID 8584017, PMID 14702039, PMID 12189492, PMID 7892212

Pathway: Acylcarnitine 10-Methylpentadecanoylcarnitine (SMP0123640, PW125096)